Base excision repair - Bradyrhizobium canariense
KEGG pathway bcan03410
Organism: Bradyrhizobium canariense (Prokaryotes > Bacteria > Alphaproteobacteria > Bradyrhizobium)
Projected from a reference pathway through KEGG orthologs, so not all of it need apply to this organism.
Class: Genetic Information Processing > Replication and repair

Base excision repair (BER) is the predominant DNA damage repair pathway for the processing of small base lesions, derived from oxidation and alkylation damages. BER is normally defined as DNA repair initiated by lesion-specific DNA glycosylases and completed by either of the two sub-pathways: short-patch BER where only one nucleotide is replaced and long-patch BER where 2-13 nucleotides are replaced. Each sub-pathway of BER relies on the formation of protein complexes that assemble at the site of the DNA lesion and facilitate repair in a coordinated fashion. This process of complex formation appears to provide an increase in specificity and efficiency to the BER pathway, thereby facilitating the maintenance of genome integrity by preventing the accumulation of highly toxic repair intermediates.

Genes
nth (BcanWSM471_00925): endonuclease III [K10773; EC 3.2.2.-, 4.2.99.18]
mutY (BcanWSM471_11585): A/G-specific adenine glycosylase [K03575; EC 3.2.2.31]
BcanWSM471_20125: DNA-3-methyladenine glycosylase [K03652; EC 3.2.2.21]
mutM (BcanWSM471_00555): bifunctional DNA-formamidopyrimidine glycosylase/DNA-(apurinic or apyrimidinic site) lyase [K10563; EC 3.2.2.23, 4.2.99.18]
BcanWSM471_34215: DNA-3-methyladenine glycosylase [K01247; EC 3.2.2.21]
BcanWSM471_11865: DNA-3-methyladenine glycosylase I [K01246; EC 3.2.2.20]
BcanWSM471_29355: mismatch-specific DNA-glycosylase [K03649; EC 3.2.2.28]
BcanWSM471_11695: uracil-DNA glycosylase [K21929; EC 3.2.2.27]
BcanWSM471_14375: UdgX family uracil-DNA binding protein [K21929; EC 3.2.2.27]
BcanWSM471_22590: uracil-DNA glycosylase [K21929; EC 3.2.2.27]
xth (BcanWSM471_01280): exodeoxyribonuclease III [K01142; EC 3.1.11.2]
xth (BcanWSM471_17640): exodeoxyribonuclease III [K01142; EC 3.1.11.2]
xth (BcanWSM471_21315): exodeoxyribonuclease III [K01142; EC 3.1.11.2]
polA (BcanWSM471_04840): DNA polymerase I [K02335; EC 2.7.7.7]
recJ (BcanWSM471_19225): single-stranded-DNA-specific exonuclease RecJ [K07462; EC 3.1.-.-]
ligA (BcanWSM471_28990): NAD-dependent DNA ligase LigA [K01972; EC 6.5.1.2]
